UDP-N-acetyl-alpha-D-glucosamine biosynthesis in Sphingomonas jatrophae

Class: Nucleotide-sugar biosynthesis. Proteins placed by automatic annotation (unreviewed entries).

Sub-pathway: UDP-N-acetyl-alpha-D-glucosamine from N-acetyl-alpha-D-glucosamine 1-phosphate
Step 1 of 1: UDP-N-acetylglucosamine diphosphorylase (EC 2.7.7.23); glucosamine-1-phosphate N-acetyltransferase (EC 2.3.1.157). Genes: glmU (SAMN05192580_0411, A0A1I6JKN6)
  N-acetyl-alpha-D-glucosamine 1-phosphate + UTP + H(+) = UDP-N-acetyl-alpha-D-glucosamine + diphosphate [RHEA:13509]
  alpha-D-glucosamine 1-phosphate + acetyl-CoA = N-acetyl-alpha-D-glucosamine 1-phosphate + CoA + H(+) [RHEA:13725]
